Organism: Hyphomicrobium denitrificans 1NES1. Proteins placed by automatic annotation (unreviewed entries).

Sub-pathway: CMP-3-deoxy-D-manno-octulosonate from 3-deoxy-D-manno-octulosonate and CTP
Step 1 of 1: 3-deoxy-manno-octulosonate cytidylyltransferase (EC 2.7.7.38). Genes: kdsB (HYPDE_37408, N0B808)
  3-deoxy-alpha-D-manno-oct-2-ulosonate + CTP = CMP-3-deoxy-beta-D-manno-octulosonate + diphosphate [RHEA:23448]

Pathway: CMP-3-deoxy-D-manno-octulosonate biosynthesis (nucleotide-sugar biosynthesis) in Hyphomicrobium denitrificans 1NES1.
